Organism: Gelidibacter gilvus. Proteins placed by automatic annotation (unreviewed entries).

Sub-pathway: FMN from riboflavin (ATP route)
Step 1 of 1: riboflavin kinase (EC 2.7.1.26); FAD synthase (EC 2.7.7.2). Genes: ESZ48_02470 (A0A4Q0XLN3)
  riboflavin + ATP = FMN + ADP + H(+) [RHEA:14357]
  FMN + ATP + H(+) = FAD + diphosphate [RHEA:17237]

Pathway: FMN biosynthesis (cofactor biosynthesis) in Gelidibacter gilvus.
